Ppm1e
Organism: Mus musculus (translated from human by orthology)
Modification: phosphorylation
Evidence: text mining, prediction, high-throughput screens or automatic expansion of pathway diagrams; not curated as such by hand; the effect may be indirect
Protein name: Protein phosphatase 1E

Proteins and sites reported downstream:
Camk4: Thr196 [Reactome]